Organism: Fusarium tricinctum. Proteins placed by automatic annotation (unreviewed entries).

Sub-pathway: xanthine from guanine
Step 1 of 1: guanine deaminase (EC 3.5.4.3). Genes: BKA59DRAFT_482969 (A0A8K0RRC0), BKA59DRAFT_471650 (A0A8K0S0R3)
  guanine + H2O + H(+) = xanthine + NH4(+) [RHEA:14665]

Pathway: guanine degradation (purine metabolism) in Fusarium tricinctum.
